Target: Chrnb1
Organism: Mus musculus (translated from human by orthology)
Evidence: text mining, prediction, high-throughput screens or automatic expansion of pathway diagrams; not curated as such by hand
Identifier: P09690
Protein name: Acetylcholine receptor subunit beta

Text-mined or predicted regulation:
Insr (Insulin receptor) acts on Chrnb1 [NetworKIN; PMID 17570479]
Transcription factors without a cited paper, each regulates transcription of Chrnb1: Ctcf, Ep300, Rad21, Sp1, Taf7, Yy1 [ENCODE-distal]; Ets1, Fos, Gata3, Hnf4a [PAZAR, DoRothEA confidence D]; Thap11 [ARACNe-GTEx, ReMap, DoRothEA confidence C]